Hydrogen sulfide biosynthesis in Luteimonas aestuarii

Class: Sulfur metabolism. Proteins placed by automatic annotation (unreviewed entries).

Sub-pathway: sulfite from sulfate
Step 1 of 3: sulfate adenylyltransferase (EC 2.7.7.4). Genes: cysD (E2F46_04480, A0A4R5U1J3)
  sulfate + ATP + H(+) = adenosine 5'-phosphosulfate + diphosphate [RHEA:18133]
Step 1 of 3: sulfate adenylyltransferase (EC 2.7.7.4); adenylyl-sulfate kinase (EC 2.7.1.25). Genes: cysC (E2F46_04485, A0A4R5U1Q0)
  sulfate + ATP + H(+) = adenosine 5'-phosphosulfate + diphosphate [RHEA:18133]
  adenosine 5'-phosphosulfate + ATP = 3'-phosphoadenylyl sulfate + ADP + H(+) [RHEA:24152]
Step 3 of 3: phosphoadenylyl-sulfate reductase (thioredoxin) (EC 1.8.4.8). Genes: cysH (E2F46_04465, A0A4R5U1F0)
  [thioredoxin]-disulfide + sulfite + adenosine 3',5'-bisphosphate + 2 H(+) = [thioredoxin]-dithiol + 3'-phosphoadenylyl sulfate [RHEA:11724]

Sub-pathway: hydrogen sulfide from sulfite (NADPH route)
Step 1 of 1: assimilatory sulfite reductase (NADPH) (EC 1.8.1.2). Genes: E2F46_04475 (A0A4R5U1G6), cysI (E2F46_04470, A0A4R5U1I0)
  hydrogen sulfide + 3 NADP(+) + 3 H2O = sulfite + 3 NADPH + 4 H(+) [RHEA:13801]
